Organism: Luteimonas wenzhouensis. Proteins placed by automatic annotation (unreviewed entries).

Member: ribonucleoside-diphosphate reductase (EC 1.17.4.1). Genes: FQY79_10650 (A0A5C5TX66), FQY79_10655 (A0A5C5TXF4)
  a 2'-deoxyribonucleoside 5'-diphosphate + [thioredoxin]-disulfide + H2O = a ribonucleoside 5'-diphosphate + [thioredoxin]-dithiol [RHEA:23252]

Pathway: DNA replication (genetic information processing) in Luteimonas wenzhouensis.
